Escherichia coli O7:K1 str. CE10

Carbohydrate-active enzymes of this genome, by CAZy family (locus or protein name [GenBank protein]).
Taxonomy ID: 1072459
Lineage: cellular organisms; Bacteria; Pseudomonadati; Pseudomonadota; Gammaproteobacteria; Enterobacterales; Enterobacteriaceae; Escherichia; Escherichia coli; Escherichia coli O7:K1
Glycoside Hydrolases (GH) in 55 proteins; GlycosylTransferases (GT) in 43 proteins; Carbohydrate Esterases (CE) in 5 proteins; Carbohydrate-Binding Modules (CBM) in 8 proteins

GH1
  CE10_3139 (AscB) [AEQ13876.1]
  CE10_3340 (BglA) [AEQ14069.1]
  CE10_1762 (CelA) [AEQ12558.1]
GH2
  CE10_3607 (EbgA) [AEQ14328.1]
  CE10_1889 (UidA) [AEQ12680.1]
  CE10_0312 (LacZ) [AEQ11156.1]
GH3
  CE10_1188 (NagZ) [AEQ12008.1]
  CE10_2502 (BglX) [AEQ13270.1]
GH4
  CE10_4324 [AEQ15023.1]
  CE10_4835 (MelA) [AEQ15505.1]
  CE10_2013 (ChbF) [AEQ12800.1]
GH8
  CE10_4077 (BcsZ) [AEQ14786.1]
GH13
  CE10_2212 (AmyA) [AEQ12995.1]
  CE10_1557 (YcjM) [AEQ12362.1]
  CE10_4986 (TreC) [AEQ15652.1]
  CE10_4125 (MalS) [AEQ14831.1]
GH19
  CE10_2887 [AEQ13640.1]
GH23
  CE10_1365 (EmtA) [AEQ12178.1]
  CE10_5199 (SlT) [AEQ15855.1]
  CE10_2991 (MltF) [AEQ13741.1]
  CE10_1288 [AEQ12105.1]
  CE10_3411 (MltC) [AEQ14139.1]
  CE10_4734 [AEQ15405.1]
GH23+CBM50+CBM50
  CE10_0216 (MltD) [AEQ11063.1]
GH24
  CE10_1463 (Arrq2) [AEQ12271.1]
  CE10_5146 (Arrd2) [AEQ15802.1]
  CE10_1045 (Arrq1) [AEQ11866.1]
  CE10_0525 (Arrd1) [AEQ11366.1]
  CE10_1819 (Arrq3) [AEQ12612.1]
  CE10_2460 (Arrq4) [AEQ13232.1]
  CE10_1737 [AEQ12535.1]
GH25
  CE10_2416 (YegX) [AEQ13190.1]
GH31
  CE10_4224 (YicI) [AEQ14928.1]
  CE10_4542 (YihQ) [AEQ15226.1]
GH32
  CE10_3198 (ScrB) [AEQ13934.1]
GH37
  CE10_4063 (TreF) [AEQ14772.1]
  CE10_1374 (TreA) [AEQ12187.1]
GH58
  CE10_2889 [AEQ13642.1]
GH63
  CE10_3611 (YgjK) [AEQ14332.1]
GH65
  CE10_1564 (YcjT) [AEQ12369.1]
GH73
  CE10_4124 (BaX) [AEQ14830.1]
  CE10_1160 (FlgJ) [AEQ11980.1]
GH77
  CE10_3937 (MalQ) [AEQ14646.1]
GH102
  CE10_3240 (MltA) [AEQ13976.1]
GH103
  CE10_3124 (MltB) [AEQ13861.1]
GH106
  CE10_4667 [AEQ15342.1]
GH127
  CE10_4140 + CE10_4141 [AEQ14846.1]
GH186
  CE10_1127 (OpgG) [AEQ11947.1]
  CE10_1620 (OpgD) [AEQ12425.1]
GHnc
  CE10_3281 (possible fragment) [AEQ14013.1]
  CE10_1177 (YceG) [AEQ11997.1]
GT2
  CE10_4175 (YibD) [AEQ14879.1]
  CE10_2348 (WbbD) [AEQ13123.1]
  CE10_2376 (WcaA) [AEQ13150.1]
  CE10_0328 (Yaip1) [AEQ11172.1]
  CE10_2637 (ArnC) [AEQ13400.1]
  CE10_1128 (OpgH) [AEQ11948.1]
  CE10_1103 (PgaC) [AEQ11924.1]
  CE10_2372 (WcaE) [AEQ13146.1]
  CE10_4182 (WaaV) [AEQ14886.1]
  CE10_2292 (Yaip2) [AEQ13069.1]
  CE10_4079 (BcsA) [AEQ14788.1]
GT4
  CE10_2349 (WbbC) [AEQ13124.1]
  CE10_2361 (WcaL) [AEQ13135.1]
  CE10_5031 [AEQ15694.1]
  CE10_4188 (RfaG) [AEQ14892.1]
  CE10_2367 (WcaI) [AEQ13141.1]
  CE10_2374 (WcaC) [AEQ13148.1]
GT5
  CE10_3951 (GlgA) [AEQ14660.1]
GT8
  CE10_4185 (WaaT) [AEQ14889.1]
  CE10_4186 (RfaI) [AEQ14890.1]
  CE10_4183 (WaaW) [AEQ14887.1]
GT9
  CE10_4179 (RfaF) [AEQ14883.1]
  CE10_4180 (RfaC) [AEQ14884.1]
  CE10_4189 (RfaQ) [AEQ14893.1]
GT19
  CE10_0184 (LpxB) [AEQ11037.1]
GT20
  CE10_2179 (OtsA) [AEQ12966.1]
GT26
  CE10_4438 (RffM) [AEQ15131.1]
GT28
  CE10_0092 (MurG) [AEQ10947.1]
GT30
  CE10_4190 (WaaA) [AEQ14894.1]
GT35
  CE10_3938 (MalP) [AEQ14647.1]
  CE10_3950 (GlgP) [AEQ14659.1]
GT38
  CE10_3477 (NeuS) [AEQ14200.1]
GT51
  CE10_2949 (PbpC) [AEQ13699.1]
  CE10_0153 (MrcB) [AEQ11006.1]
  CE10_3738 (MtgA) [AEQ14456.1]
  CE10_3913 (MrcA) [AEQ14622.1]
GT56
  CE10_4436 (RffT) [AEQ15129.1]
GT83
  CE10_2640 (ArnT) [AEQ13403.1]
GT107+GT107
  CE10_3475 (KpsC) [AEQ14198.1]
GT119
  CE10_0091 (FtsW) [AEQ10946.1]
  CE10_0632 (MrdB) [AEQ11471.1]
GT120
  CE10_4437 (WzyE) [AEQ15130.1]
GT121
  CE10_4181 (RfaL) [AEQ14885.1]
CE4+GH153
  CE10_1104 (PgaB) [AEQ11925.1]
CE8
  CE10_0775 (YbhC) [AEQ11600.1]
CE9
  CE10_3669 (Naga2) [AEQ14389.1]
  CE10_0665 (Naga1) [AEQ11497.1]
CE11
  CE10_0098 (LpxC) [AEQ10953.1]
CBM34+GH13
  CE10_0365 (MalZ) [AEQ11208.1]
CBM48+GH13
  CE10_3953 (GlgX) [AEQ14662.1]
  CE10_3954 (GlgB) [AEQ14663.1]
CBM50
  CE10_3083 (YgaU) [AEQ13825.1]
  CE10_3167 (NlpD) [AEQ13904.1]
  CE10_3303 (YgeR) [AEQ14032.1]
  CE10_2142 (YebA) [AEQ12929.1]